A KEGG organism pathway
Organism: Azonexus hydrophilus (Prokaryotes > Bacteria > Betaproteobacteria > Azonexus)
Genes are placed on KEGG's reference pathway by orthology. The organism may not use every step.

## Reactions
* UDP-glucose <=> UDP-glucuronate. UDP-glucose + H2O + 2 NAD+ <=> UDP-glucuronate + 2 NADH + 2 H+ (R00286, EC 1.1.1.22). Catalysed by UDPglucose 6-dehydrogenase: AADV58_08865, AADV58_11390.
* D-Glucose 1-phosphate => UDP-glucose. UTP + D-Glucose 1-phosphate <=> Diphosphate + UDP-glucose (R00289, EC 2.7.7.9). Catalysed by UTP--glucose-1-phosphate uridylyltransferase: galU (AADV58_11070); UTP---glucose-1-phosphate uridylyltransferase: AADV58_11305.
* D-Ribulose 5-phosphate <=> D-Xylulose 5-phosphate (R01529, EC 5.1.3.1). Catalysed by ribulose-phosphate 3-epimerase: rpe (AADV58_04780), rpe (AADV58_15600).
* D-Ribulose 1-phosphate <=> Glycerone phosphate + Glycolaldehyde (R12696, EC 4.1.2.17). Catalysed by L-fuculose-phosphate aldolase: AADV58_05570.

Name of this pathway: Pentose and glucuronate interconversions - Azonexus hydrophilus
KEGG pathway ahv00040
Class: Metabolism > Carbohydrate metabolism
